Peptidoglycan biosynthesis - Brenneria rubrifaciens
KEGG pathway brb00550
Organism: Brenneria rubrifaciens (Prokaryotes > Bacteria > Enterobacteria > Brenneria)
Genes are placed on KEGG's reference pathway by orthology. The organism may not use every step.
Class: Metabolism > Glycan biosynthesis and metabolism

Reactions:
  UDP-N-acetyl-alpha-D-glucosamine => UDP-N-acetyl-3-(1-carboxyvinyl)-D-glucosamine. Phosphoenolpyruvate + UDP-N-acetyl-alpha-D-glucosamine <=> UDP-N-acetyl-3-(1-carboxyvinyl)-D-glucosamine + Orthophosphate (R00660, EC 2.5.1.7). Catalysed by UDP-N-acetylglucosamine 1-carboxyvinyltransferase: murA (EH207_01135).
  UDP-N-acetyl-3-(1-carboxyvinyl)-D-glucosamine => UDP-N-acetylmuramate. UDP-N-acetylmuramate + NAD+ <=> UDP-N-acetyl-3-(1-carboxyvinyl)-D-glucosamine + NADH + H+ (R03191, EC 1.3.1.98). Catalysed by UDP-N-acetylmuramate dehydrogenase: EH207_16580.
  UDP-N-acetylmuramate => UDP-N-acetylmuramoyl-L-alanine. ATP + UDP-N-acetylmuramate + L-Alanine <=> ADP + Orthophosphate + UDP-N-acetylmuramoyl-L-alanine (R03193, EC 6.3.2.8). Catalysed by UDP-N-acetylmuramate--alanine ligase: EH207_14160.
  UDP-N-acetylmuramoyl-L-alanine => UDP-N-acetylmuramoyl-L-alanyl-D-glutamate. ATP + UDP-N-acetylmuramoyl-L-alanine + D-Glutamate <=> ADP + Orthophosphate + UDP-N-acetylmuramoyl-L-alanyl-D-glutamate (R02783, EC 6.3.2.9). Catalysed by UDP-N-acetylmuramoylalanine--D-glutamate ligase: EH207_14175.
  UDP-N-acetylmuramoyl-L-alanyl-gamma-D-glutamyl-L-lysine + D-Alanyl-D-alanine => UDPMurNAc(oyl-L-Ala-D-gamma-Glu-L-Lys-D-Ala-D-Ala). ATP + UDP-N-acetylmuramoyl-L-alanyl-gamma-D-glutamyl-L-lysine + D-Alanyl-D-alanine <=> ADP + Orthophosphate + UDPMurNAc(oyl-L-Ala-D-gamma-Glu-L-Lys-D-Ala-D-Ala) (R04573, EC 6.3.2.10). Catalysed by UDP-N-acetylmuramoyl-tripeptide--D-alanyl-D-alanine ligase: EH207_14185.
  UDPMurNAc(oyl-L-Ala-D-gamma-Glu-L-Lys-D-Ala-D-Ala) + di-trans,poly-cis-Undecaprenyl phosphate => MurAc(oyl-L-Ala-D-gamma-Glu-L-Lys-D-Ala-D-Ala)-diphospho-undecaprenol. UDPMurNAc(oyl-L-Ala-D-gamma-Glu-L-Lys-D-Ala-D-Ala) + di-trans,poly-cis-Undecaprenyl phosphate <=> UMP + MurAc(oyl-L-Ala-D-gamma-Glu-L-Lys-D-Ala-D-Ala)-diphospho-undecaprenol (R05629, EC 2.7.8.13). Catalysed by phospho-N-acetylmuramoyl-pentapeptide-transferase: EH207_14180.
  MurAc(oyl-L-Ala-D-gamma-Glu-L-Lys-D-Ala-D-Ala)-diphospho-undecaprenol => Undecaprenyl-diphospho-N-acetylmuramoyl-(N-acetylglucosamine)-L-alanyl-gamma-D-glutamyl-L-lysyl-D-alanyl-D-alanine. MurAc(oyl-L-Ala-D-gamma-Glu-L-Lys-D-Ala-D-Ala)-diphospho-undecaprenol + UDP-N-acetyl-alpha-D-glucosamine <=> Undecaprenyl-diphospho-N-acetylmuramoyl-(N-acetylglucosamine)-L-alanyl-gamma-D-glutamyl-L-lysyl-D-alanyl-D-alanine + UDP (R05662, EC 2.4.1.227). Catalysed by UDP-N-acetylglucosamine--N-acetylmuramyl-(pentapeptide) pyrophosphoryl-undecaprenol N-acetylglucosamine transferase: murG (EH207_14165).
  UDP-N-acetylmuramoyl-L-alanyl-D-glutamate => UDP-N-acetylmuramoyl-L-alanyl-gamma-D-glutamyl-meso-2,6-diaminopimelate. ATP + UDP-N-acetylmuramoyl-L-alanyl-D-glutamate + meso-2,6-Diaminoheptanedioate <=> ADP + Orthophosphate + UDP-N-acetylmuramoyl-L-alanyl-gamma-D-glutamyl-meso-2,6-diaminopimelate (R02788, EC 6.3.2.13). Catalysed by UDP-N-acetylmuramoyl-L-alanyl-D-glutamate--2,6-diaminopimelate ligase: EH207_14190.
  UDP-N-acetylmuramoyl-L-alanyl-gamma-D-glutamyl-meso-2,6-diaminopimelate + D-Alanyl-D-alanine => UDP-N-acetylmuramoyl-L-alanyl-D-glutamyl-6-carboxy-L-lysyl-D-alanyl-D-alanine. ATP + UDP-N-acetylmuramoyl-L-alanyl-gamma-D-glutamyl-meso-2,6-diaminopimelate + D-Alanyl-D-alanine <=> ADP + Orthophosphate + UDP-N-acetylmuramoyl-L-alanyl-D-glutamyl-6-carboxy-L-lysyl-D-alanyl-D-alanine (R04617, EC 6.3.2.10). Catalysed by UDP-N-acetylmuramoyl-tripeptide--D-alanyl-D-alanine ligase: EH207_14185.
  UDP-N-acetylmuramoyl-L-alanyl-D-glutamyl-6-carboxy-L-lysyl-D-alanyl-D-alanine + di-trans,poly-cis-Undecaprenyl phosphate => Undecaprenyl-diphospho-N-acetylmuramoyl-L-alanyl-D-glutamyl-meso-2,6-diaminopimeloyl-D-alanyl-D-alanine. UDP-N-acetylmuramoyl-L-alanyl-D-glutamyl-6-carboxy-L-lysyl-D-alanyl-D-alanine + di-trans,poly-cis-Undecaprenyl phosphate <=> UMP + Undecaprenyl-diphospho-N-acetylmuramoyl-L-alanyl-D-glutamyl-meso-2,6-diaminopimeloyl-D-alanyl-D-alanine (R05630, EC 2.7.8.13). Catalysed by phospho-N-acetylmuramoyl-pentapeptide-transferase: EH207_14180.
  Undecaprenyl-diphospho-N-acetylmuramoyl-L-alanyl-D-glutamyl-meso-2,6-diaminopimeloyl-D-alanyl-D-alanine => Undecaprenyl-diphospho-N-acetylmuramoyl-(N-acetylglucosamine)-L-alanyl-D-glutamyl-meso-2,6-diaminopimeloyl-D-alanyl-D-alanine. Undecaprenyl-diphospho-N-acetylmuramoyl-L-alanyl-D-glutamyl-meso-2,6-diaminopimeloyl-D-alanyl-D-alanine + UDP-N-acetyl-alpha-D-glucosamine <=> Undecaprenyl-diphospho-N-acetylmuramoyl-(N-acetylglucosamine)-L-alanyl-D-glutamyl-meso-2,6-diaminopimeloyl-D-alanyl-D-alanine + UDP (R05032, EC 2.4.1.227). Catalysed by UDP-N-acetylglucosamine--N-acetylmuramyl-(pentapeptide) pyrophosphoryl-undecaprenol N-acetylglucosamine transferase: murG.
  UDP-N-acetyl-3-(1-carboxyvinyl)-D-glucosamine => UDP-N-acetylmuramate. UDP-N-acetylmuramate + NADP+ <=> UDP-N-acetyl-3-(1-carboxyvinyl)-D-glucosamine + NADPH + H+ (R03192, EC 1.3.1.98). Catalysed by UDP-N-acetylmuramate dehydrogenase: EH207_16580.
  D-Alanine <=> D-Alanyl-D-alanine. ATP + 2 D-Alanine <=> ADP + Orthophosphate + D-Alanyl-D-alanine (R01150, EC 6.3.2.4). Catalysed by D-alanine-D-alanine ligase: EH207_14155.
  trans,trans-Farnesyl diphosphate => di-trans,poly-cis-Undecaprenyl diphosphate. trans,trans-Farnesyl diphosphate + 8 Isopentenyl diphosphate <=> di-trans,poly-cis-Undecaprenyl diphosphate + 8 Diphosphate (R06447, EC 2.5.1.31). Catalysed by undecaprenyl diphosphate synthase: EH207_03770.
  di-trans,poly-cis-Undecaprenyl diphosphate => di-trans,poly-cis-Undecaprenyl phosphate. di-trans,poly-cis-Undecaprenyl diphosphate + H2O <=> di-trans,poly-cis-Undecaprenyl phosphate + Orthophosphate (R05627, EC 3.6.1.27). Catalysed by undecaprenyl-diphosphatase: EH207_13640.

Other genes on the map:
  EH207_01225: monofunctional biosynthetic peptidoglycan transglycosylase [K03814; EC 2.4.99.28]
  EH207_00420: carboxypeptidase/penicillin-binding protein 1A [K05366; EC 2.4.99.28, 3.4.16.4]
  EH207_13270: bifunctional glycosyl transferase/transpeptidase [K05365; EC 2.4.99.28, 3.4.16.4]
  ftsW (EH207_14170): cell division protein FtsW [K03588; EC 2.4.99.28]
  rodA (EH207_05290): rod shape-determining protein RodA [K05837; EC 2.4.99.28]
  EH207_05295: penicillin-binding protein 2 [K05515; EC 3.4.16.4]
  EH207_14195: peptidoglycan glycosyltransferase FtsI [K03587; EC 3.4.16.4]
  EH207_05280: serine-type D-Ala-D-Ala carboxypeptidase [K07258; EC 3.4.16.4]
  EH207_10395: serine-type D-Ala-D-Ala carboxypeptidase [K07258; EC 3.4.16.4]
  EH207_02365: serine-type D-Ala-D-Ala carboxypeptidase [K07259; EC 3.4.16.4, 3.4.21.-]
